A KEGG organism pathway
Organism: Hafnia alvei (Prokaryotes > Bacteria > Enterobacteria > Hafnia)
Genes are placed on KEGG's reference pathway by orthology. The organism may not use every step.
Only part of this genome's gene assignments is listed here.

Reaction sequence 1 (genes listed for only part of it)
1) Ammonia => L-Glutamine. ATP + L-Glutamate + Ammonia <=> ADP + Orthophosphate + L-Glutamine (R00253, EC 6.3.1.2). Catalysed by glutamine synthetase: glnA (AT03_00350).
2) L-Glutamine => Carbamoyl phosphate. 2 ATP + L-Glutamine + HCO3- + H2O <=> 2 ADP + Orthophosphate + L-Glutamate + Carbamoyl phosphate (R00575, EC 6.3.5.5). Catalysed by carbamoyl-phosphate synthase large subunit: carB (AT03_18420); carbamoyl-phosphate synthase small subunit: AT03_18425.
3) Carbamoyl phosphate => L-Citrulline. Carbamoyl phosphate + L-Ornithine <=> Orthophosphate + L-Citrulline (R01398, EC 2.1.3.3). Catalysed by ornithine carbamoyltransferase: AT03_19540.
4) L-Citrulline => N-(L-Arginino)succinate. Reaction R01954.
5) N-(L-Arginino)succinate => L-Arginine. Reaction R01086.
6) L-Arginine => CO2 + Ammonia. Reaction R13308.

Further reactions
- N-Acetyl-L-glutamate 5-semialdehyde => N-Acetylornithine. N-Acetylornithine + 2-Oxoglutarate <=> N-Acetyl-L-glutamate 5-semialdehyde + L-Glutamate (R02283, EC 2.6.1.11). Catalysed by acetylornithine/N-succinyldiaminopimelate aminotransferase: argD (AT03_20470).
- L-Glutamine => Ammonia. L-Glutamine + H2O <=> L-Glutamate + Ammonia (R00256, EC 3.5.1.2, 6.3.5.5). Catalysed by glutaminase: AT03_19085; carbamoyl-phosphate synthase large subunit: carB; carbamoyl-phosphate synthase small subunit: AT03_18425.
- 2-Oxoglutarate => L-Glutamate. L-Alanine + 2-Oxoglutarate <=> Pyruvate + L-Glutamate (R00258, EC 2.6.1.2). Catalysed by alanine-synthesizing transaminase: AT03_14760.
- 2-Oxoglutarate => L-Glutamate. L-Aspartate + 2-Oxoglutarate <=> Oxaloacetate + L-Glutamate (R00355, EC 2.6.1.1). Catalysed by aspartate aminotransferase: AT03_08415.

Name of this pathway: Arginine biosynthesis - Hafnia alvei
KEGG pathway hav00220
Class: Metabolism > Amino acid metabolism

Modules complete in this genome
- Ornithine biosynthesis, glutamate => ornithine (M00028)
